Organism: Globicatella sulfidifaciens DSM 15739. Proteins placed by automatic annotation (unreviewed entries).

Sub-pathway: L-threonine from L-aspartate
Step 1 of 5: aspartate kinase (EC 2.7.2.4). Genes: SAMN02746011_01850 (A0A1T4NTA6)
  L-aspartate + ATP = 4-phospho-L-aspartate + ADP [RHEA:23776]
Step 2 of 5: aspartate-semialdehyde dehydrogenase (EC 1.2.1.11). Genes: asd (SAMN02746011_00517, A0A1T4K1Q7)
  L-aspartate 4-semialdehyde + phosphate + NADP(+) = 4-phospho-L-aspartate + NADPH + H(+) [RHEA:24284]
Step 3 of 5: homoserine dehydrogenase (EC 1.1.1.3). Genes: SAMN02746011_01851 (A0A1T4NSZ3)
  L-homoserine + NADP(+) = L-aspartate 4-semialdehyde + NADPH + H(+) [RHEA:15761]
Step 4 of 5: homoserine kinase (EC 2.7.1.39). Genes: thrB (SAMN02746011_01852, A0A1T4NT33)
  L-homoserine + ATP = O-phospho-L-homoserine + ADP + H(+) [RHEA:13985]

Pathway: L-threonine biosynthesis (amino-acid biosynthesis) in Globicatella sulfidifaciens DSM 15739.
